A KEGG organism pathway
Organism: Taylorella asinigenitalis MCE3 (Prokaryotes > Bacteria > Betaproteobacteria > Taylorella)
Derived from the reference map by orthology, which does not show that the pathway is active here.

[Genes]
TASI_0498: Transcription-repair coupling factor [K03723; EC 5.6.2.4]
TASI_1316: Excinuclease ABC subunit A, dimeric form [K03701]
TASI_1468: Excinuclease ABC subunit
TASI_0827: Excinuclease ABC subunit [K03702]
TASI_0793: Excinuclease ABC subunit [K03703]

The pathway described above: Nucleotide excision repair - Taylorella asinigenitalis MCE3
KEGG pathway tas03420
Class: Genetic Information Processing > Replication and repair
